Organism: Agromyces luteolus. Proteins placed by automatic annotation (unreviewed entries).

Sub-pathway: (S)-dihydroorotate from bicarbonate
Step 1 of 3: carbamoyl-phosphate synthase (glutamine-hydrolyzing) (EC 6.3.5.5); glutaminase (EC 3.5.1.2). Genes: carA (GLX25_14660, A0A7C9LUD3)
  hydrogencarbonate + L-glutamine + 2 ATP + H2O = carbamoyl phosphate + L-glutamate + 2 ADP + phosphate + 2 H(+) [RHEA:18633]
  L-glutamine + H2O = L-glutamate + NH4(+) [RHEA:15889]
Step 1 of 3: carbamoyl-phosphate synthase (glutamine-hydrolyzing) (EC 6.3.5.5); carbamoyl-phosphate synthase (ammonia) (EC 6.3.4.16). Genes: carB (GLX25_14655, A0A7C9LI99)
  hydrogencarbonate + L-glutamine + 2 ATP + H2O = carbamoyl phosphate + L-glutamate + 2 ADP + phosphate + 2 H(+) [RHEA:18633]
  hydrogencarbonate + NH4(+) + 2 ATP = carbamoyl phosphate + 2 ADP + phosphate + 2 H(+) [RHEA:18029]
Step 2 of 3: aspartate carbamoyltransferase (EC 2.1.3.2). Genes: pyrB (GLX25_14675, A0A7C9LXS0)
  carbamoyl phosphate + L-aspartate = N-carbamoyl-L-aspartate + phosphate + H(+) [RHEA:20013]
Step 3 of 3: dihydroorotase (EC 3.5.2.3). Genes: pyrC (GLX25_14670, A0A7C9MJ42)
  (S)-dihydroorotate + H2O = N-carbamoyl-L-aspartate + H(+) [RHEA:24296]

Sub-pathway: orotate from (S)-dihydroorotate (quinone route)
Step 1 of 1: dihydroorotate dehydrogenase (quinone) (EC 1.3.5.2). Genes: pyrD (GLX25_06320, A0A7C9LCM6)
  (S)-dihydroorotate + a quinone = orotate + a quinol [RHEA:30187]

Sub-pathway: UMP from orotate
Step 1 of 2: orotate phosphoribosyltransferase (EC 2.4.2.10). Genes: pyrE (GLX25_03735, A0A7C9HGD0)
  orotidine 5'-phosphate + diphosphate = orotate + 5-phospho-alpha-D-ribose 1-diphosphate [RHEA:10380]
Step 2 of 2: orotidine-5'-phosphate decarboxylase (EC 4.1.1.23). Genes: pyrF (GLX25_14650, A0A7C9LJ66)
  orotidine 5'-phosphate + H(+) = UMP + CO2 [RHEA:11596]

Pathway: UMP biosynthesis via de novo pathway (pyrimidine metabolism) in Agromyces luteolus.
